# Rasal3
Organism: Mus musculus (translated from human by orthology)
Evidence: text mining, prediction, high-throughput screens or automatic expansion of pathway diagrams; not curated as such by hand
Identifier: Q8C2K5
Protein name: RAS protein activator like-3

Text-mined or predicted regulation:
- Transcription factors without a cited paper, each regulates transcription of Rasal3: Bach2 [HOCOMOCO, JASPAR, ReMap, DoRothEA confidence C]; Batf, Bcl11a, Bcl3, Bclaf1, Chd2, E2f6, Ebf1, Ep300, Irf4, Jund, Max, Mef2a, Mef2c, Myc, Nanog, Nfkb1, Nrf1, Pax5, Rad21, Rxra, Smc3, Sp1, Spi1, Srf, Tbp, Tcf12, Usf1, Usf2, Wrnip1, Yy1, Zeb1 [ENCODE-distal]; Ctcf, Egr1, Foxa1 [ENCODE-distal, PAZAR, DoRothEA confidence D]; Ets1, Runx1, Tfap2c [PAZAR, DoRothEA confidence D]; Gata2 [ENCODE-proximal, PAZAR, DoRothEA confidence D]; Gata3 [ARACNe-GTEx, PAZAR, DoRothEA confidence D]; Mbd2 [ReMap, DoRothEA confidence D]